Organism: Chara braunii
Source: MapMan bin assignment (PLAZA 5.0)

Genes assigned to this bin (2):
- CBR_g21852
- CBR_g70955

MapMan bin: Multi-process regulation > circadian clock system > transcriptional CCA1 coregulator (CSU4)
Identifier: 27.1.2
Parent bin: Multi-process regulation > circadian clock system
